Organism: Limosilactobacillus coleohominis 101-4-CHN. Proteins placed by automatic annotation (unreviewed entries).

Sub-pathway: carbamoyl phosphate from bicarbonate
Step 1 of 1: carbamoyl-phosphate synthase (glutamine-hydrolyzing) (EC 6.3.5.5). Genes: carA (HMPREF0501_00342, C7XUH6), carA (HMPREF0501_00385, C7XUL9)
  hydrogencarbonate + L-glutamine + 2 ATP + H2O = carbamoyl phosphate + L-glutamate + 2 ADP + phosphate + 2 H(+) [RHEA:18633]
  L-glutamine + H2O = L-glutamate + NH4(+) [RHEA:15889]
Step 1 of 1: carbamoyl-phosphate synthase (glutamine-hydrolyzing) (EC 6.3.5.5); carbamoyl-phosphate synthase (ammonia) (EC 6.3.4.16). Genes: carB (HMPREF0501_00384, C7XUL8)
  hydrogencarbonate + L-glutamine + 2 ATP + H2O = carbamoyl phosphate + L-glutamate + 2 ADP + phosphate + 2 H(+) [RHEA:18633]
  hydrogencarbonate + NH4(+) + 2 ATP = carbamoyl phosphate + 2 ADP + phosphate + 2 H(+) [RHEA:18029]

Not placed at a step:
Other members. Genes: argR (HMPREF0501_00423, C7XUQ7), argR (HMPREF0501_01492, C7XXS8)

Pathway: L-arginine biosynthesis (amino-acid biosynthesis) in Limosilactobacillus coleohominis 101-4-CHN.
